IMP biosynthesis via de novo pathway in Bradyrhizobium niftali

Class: Purine metabolism. Proteins placed by automatic annotation (unreviewed entries).

Sub-pathway: IMP from 5-formamido-1-(5-phospho-D-ribosyl)imidazole-4-carboxamide
Step 1 of 1: IMP cyclohydrolase (EC 3.5.4.10); phosphoribosylaminoimidazolecarboxamide formyltransferase (EC 2.1.2.3). Genes: purH (E4K65_38845, A0A4Y9LDA3)
  IMP + H2O = 5-formamido-1-(5-phospho-D-ribosyl)imidazole-4-carboxamide [RHEA:18445]
  (6R)-10-formyltetrahydrofolate + 5-amino-1-(5-phospho-beta-D-ribosyl)imidazole-4-carboxamide = 5-formamido-1-(5-phospho-D-ribosyl)imidazole-4-carboxamide + (6S)-5,6,7,8-tetrahydrofolate [RHEA:22192]

Sub-pathway: N(1)-(5-phospho-D-ribosyl)glycinamide from 5-phospho-alpha-D-ribose 1-diphosphate
Step 1 of 2: amidophosphoribosyltransferase (EC 2.4.2.14). Genes: purF (E4K65_06385, A0A4Y9M3P0)
  5-phospho-beta-D-ribosylamine + L-glutamate + diphosphate = 5-phospho-alpha-D-ribose 1-diphosphate + L-glutamine + H2O [RHEA:14905]
Step 2 of 2: phosphoribosylamine--glycine ligase (EC 6.3.4.13). Genes: purD (E4K65_25655, A0A4Y9LNP7)
  5-phospho-beta-D-ribosylamine + glycine + ATP = N(1)-(5-phospho-beta-D-ribosyl)glycinamide + ADP + phosphate + H(+) [RHEA:17453]

Sub-pathway: N(2)-formyl-N(1)-(5-phospho-D-ribosyl)glycinamide from N(1)-(5-phospho-D-ribosyl)glycinamide (10-formyl THF route)
Step 1 of 1: phosphoribosylglycinamide formyltransferase 1 (EC 2.1.2.2). Genes: purN (E4K65_06685, A0A4Y9M486)
  N(1)-(5-phospho-beta-D-ribosyl)glycinamide + (6R)-10-formyltetrahydrofolate = N(2)-formyl-N(1)-(5-phospho-beta-D-ribosyl)glycinamide + (6S)-5,6,7,8-tetrahydrofolate + H(+) [RHEA:15053]

Sub-pathway: 5-amino-1-(5-phospho-D-ribosyl)imidazole from N(2)-formyl-N(1)-(5-phospho-D-ribosyl)glycinamide
Step 1 of 2: phosphoribosylformylglycinamidine synthase (EC 6.3.5.3). Genes: purS (E4K65_10815, A0A4Y9M0I2), purL (E4K65_10845, A0A4Y9M0L5)
  N(2)-formyl-N(1)-(5-phospho-beta-D-ribosyl)glycinamide + L-glutamine + ATP + H2O = 2-formamido-N(1)-(5-O-phospho-beta-D-ribosyl)acetamidine + L-glutamate + ADP + phosphate + H(+) [RHEA:17129]
Step 1 of 2: phosphoribosylformylglycinamidine synthase (EC 6.3.5.3); glutaminase (EC 3.5.1.2). Genes: purQ (E4K65_10825, A0A4Y9M0C3)
  N(2)-formyl-N(1)-(5-phospho-beta-D-ribosyl)glycinamide + L-glutamine + ATP + H2O = 2-formamido-N(1)-(5-O-phospho-beta-D-ribosyl)acetamidine + L-glutamate + ADP + phosphate + H(+) [RHEA:17129]
  L-glutamine + H2O = L-glutamate + NH4(+) [RHEA:15889]
Step 2 of 2: phosphoribosylformylglycinamidine cyclo-ligase (EC 6.3.3.1). Genes: purM (E4K65_06680, A0A4Y9M482)
  2-formamido-N(1)-(5-O-phospho-beta-D-ribosyl)acetamidine + ATP = 5-amino-1-(5-phospho-beta-D-ribosyl)imidazole + ADP + phosphate + H(+) [RHEA:23032]

Sub-pathway: 5-amino-1-(5-phospho-D-ribosyl)imidazole-4-carboxylate from 5-amino-1-(5-phospho-D-ribosyl)imidazole (N5-CAIR route)
Step 1 of 2: 5-(carboxyamino)imidazole ribonucleotide synthase (EC 6.3.4.18). Genes: purK (E4K65_29470, A0A4Y9LN23)
  5-amino-1-(5-phospho-beta-D-ribosyl)imidazole + hydrogencarbonate + ATP = 5-carboxyamino-1-(5-phospho-D-ribosyl)imidazole + ADP + phosphate + 2 H(+) [RHEA:19317]
Step 2 of 2: 5-(carboxyamino)imidazole ribonucleotide mutase (EC 5.4.99.18). Genes: purE (E4K65_29465, A0A4Y9LM30)
  5-carboxyamino-1-(5-phospho-D-ribosyl)imidazole + H(+) = 5-amino-1-(5-phospho-D-ribosyl)imidazole-4-carboxylate [RHEA:13193]

Sub-pathway: 5-amino-1-(5-phospho-D-ribosyl)imidazole-4-carboxamide from 5-amino-1-(5-phospho-D-ribosyl)imidazole-4-carboxylate
Step 1 of 2: phosphoribosylaminoimidazolesuccinocarboxamide synthase (EC 6.3.2.6). Genes: purC (E4K65_16815, A0A4Y9LWV8), purC (E4K65_10810, A0A4Y9M0J1)
  5-amino-1-(5-phospho-D-ribosyl)imidazole-4-carboxylate + L-aspartate + ATP = (2S)-2-[5-amino-1-(5-phospho-beta-D-ribosyl)imidazole-4-carboxamido]succinate + ADP + phosphate + 2 H(+) [RHEA:22628]
Step 2 of 2: adenylosuccinate lyase (EC 4.3.2.2). Genes: E4K65_10995 (A0A4Y9M0S0)
  N(6)-(1,2-dicarboxyethyl)-AMP = fumarate + AMP [RHEA:16853]
  (2S)-2-[5-amino-1-(5-phospho-beta-D-ribosyl)imidazole-4-carboxamido]succinate = 5-amino-1-(5-phospho-beta-D-ribosyl)imidazole-4-carboxamide + fumarate [RHEA:23920]

Sub-pathway: formate from 10-formyl-5,6,7,8-tetrahydrofolate
Step 1 of 1: formyltetrahydrofolate deformylase (EC 3.5.1.10). Genes: purU (E4K65_14175, A0A4Y9LYR8)
  (6R)-10-formyltetrahydrofolate + H2O = (6S)-5,6,7,8-tetrahydrofolate + formate + H(+) [RHEA:19833]
